Protoporphyrin-IX biosynthesis in Zoogloea ramigera

Class: Porphyrin-containing compound metabolism. Proteins placed by automatic annotation (unreviewed entries).

Sub-pathway: 5-aminolevulinate from L-glutamyl-tRNA(Glu)
Step 1 of 2: glutamyl-tRNA reductase (EC 1.2.1.70). Genes: hemA (ZRA01_12230, A0A4Y4CX80)
  (S)-4-amino-5-oxopentanoate + tRNA(Glu) + NADP(+) = L-glutamyl-tRNA(Glu) + NADPH + H(+) [RHEA:12344]
Step 2 of 2: glutamate-1-semialdehyde 2,1-aminomutase (EC 5.4.3.8). Genes: hemL (ZRA01_27600, A0A4Y4D079)
  (S)-4-amino-5-oxopentanoate = 5-aminolevulinate [RHEA:14265]

Sub-pathway: coproporphyrinogen-III from 5-aminolevulinate
Step 1 of 4: porphobilinogen synthase (EC 4.2.1.24). Genes: hemB (ZRA01_08930, A0A4Y4CW99)
  2 5-aminolevulinate = porphobilinogen + 2 H2O + H(+) [RHEA:24064]
Step 3 of 4: uroporphyrinogen-III synthase (EC 4.2.1.75). Genes: ZRA01_27370 (A0A4Y4CYT6)
  hydroxymethylbilane = uroporphyrinogen III + H2O [RHEA:18965]
Step 4 of 4: uroporphyrinogen decarboxylase (EC 4.1.1.37). Genes: hemE_1 (ZRA01_18440, A0A4Y4CS87)
  uroporphyrinogen III + 4 H(+) = coproporphyrinogen III + 4 CO2 [RHEA:19865]

Sub-pathway: protoporphyrinogen-IX from coproporphyrinogen-III (AdoMet route)
Step 1 of 1: coproporphyrinogen dehydrogenase (EC 1.3.98.3). Genes: ZRA01_05020 (A0A4Y4CRG4)
  coproporphyrinogen III + 2 S-adenosyl-L-methionine = protoporphyrinogen IX + 2 5'-deoxyadenosine + 2 L-methionine + 2 CO2 [RHEA:15425]

Sub-pathway: protoporphyrinogen-IX from coproporphyrinogen-III (O2 route)
Step 1 of 1: coproporphyrinogen oxidase (EC 1.3.3.3). Genes: hemF (ZRA01_27430, A0A4Y4D1K4)
  coproporphyrinogen III + O2 + 2 H(+) = protoporphyrinogen IX + 2 CO2 + 2 H2O [RHEA:18257]

Sub-pathway: protoporphyrin-IX from protoporphyrinogen-IX
Step 1 of 1. Genes: ZRA01_07460 (A0A4Y4CTT8)
  protoporphyrinogen IX + 3 A = protoporphyrin IX + 3 AH2 [RHEA:62000]
